Organism: Panicum hallii ("FIL2")

Inferred computationally, by protein orthology, from the curated rice pathway; names of forms and residue numbers follow that pathway's proteins.

Steps (the source gives no order; links and order are inferred where one step's product is used by another):

(1) LAZY1-BRXL complex formation
Reaction: LAZY1 (GQ55_8G167000) + OsBRXL1/4 => LAZY1-BRXL1/4
Compartment: plasma membrane
Where:
  OsBRXL1/4 = any of OsBRXL1 (GQ55_1G354200), OsBRXL4 (GQ55_6G219900)
  LAZY1-BRXL1/4 = complex of LAZY1 (GQ55_8G167000), OsBRXL1/4
Followed by: step 2

(2) Localization of LAZY1 in the nucleus
Reaction: LAZY1-BRXL1/4 [plasma membrane] => LAZY1 (GQ55_8G167000) [nucleoplasm] + OsBRXL1/4 [cytosol]

(3) Transcription of HSFA2D
Outputs: HSFA2D (GQ55_9G605600)
Compartment: nucleoplasm
Followed by: step 4

(4) Expression of LAZY 1
Outputs: LAZY1 (GQ55_8G167000)
Compartment: nucleoplasm
Positive regulators: HSFA2D (GQ55_9G605600)

(5) Expression of TIG1
Outputs: GQ55_6G198700
Compartment: nucleoplasm
Followed by: step 6

(6) Expression of OsEXPA5
Outputs: Homologues of EXPB5
Compartment: basolateral plasma membrane
Positive regulators: GQ55_6G198700 [nucleoplasm]
Where:
  Homologues of EXPB5 = any of EXPB5 (GQ55_7G237600), EXPB5 (GQ55_7G237800)

(7) Transcription of LIC
Outputs: GQ55_4G021700
Compartment: nucleoplasm
Follows, from another pathway: Phospho BZR/BES is dephosphorylated

(8) transcription of OsG1
Outputs: GQ55_5G504000
Compartment: nucleoplasm

(9) Transcription of TAC1
Outputs: TAC1 (GQ55_2G330100)
Compartment: nucleoplasm
Positive regulators: OsHOX1-OsHOX28
Where:
  OsHOX1-OsHOX28 = complex of OsHOX1 (GQ55_9G397700), OsHOX28 (GQ55_4G344100)

(10) Transcription of WOX6
Outputs: WOX6 (GQ55_9G491900)
Compartment: nucleoplasm
Inhibited by: OsHOX1-OsHOX28

(11) Expression of SAUR39
Outputs: SAUR39 (GQ55_2G343000)
Compartment: cytosol

Genes (14): GQ55_1G354200, GQ55_2G330100, GQ55_2G343000, GQ55_4G021700, GQ55_4G344100, GQ55_5G504000, GQ55_6G198700, GQ55_6G219900, GQ55_7G237600, GQ55_7G237800, GQ55_8G167000, GQ55_9G397700, GQ55_9G491900, GQ55_9G605600

Name of the pathway: Shoot (tiller) formation and regulation of tiller angle
Plant Reactome R-PHA-9924451; GO: gravitropism (GO:0009630)

Parent pathway: Shoot gravitropism: development, growth, and architecture of shoot in response to gravity